One subsystem of Haecon_GEMv08 (haecon-GEM), a genome-scale metabolic model of Haemonchus contortus: 46 reactions and 3 genes (part 1 of 2).

1. 1-acylglycerol acylhydrolase
   1-acylglycerol-VLDL pool + H2O => glycerol + fatty acid-VLDL pool  (cytosol)
   Genes: V3C99_016068

2. MAR00011
   0.5 fatty acid-chylomicron pool + 0.5 fatty acid-VLDL pool => fatty acid-uptake pool  (extracellular)

3. MAR00012
   fatty acid-uptake pool => 0.0001 (10Z)-heptadecenoic acid + 0.0001 (11Z,14Z)-eicosadienoic acid + 0.0001 (11Z,14Z,17Z)-eicosatrienoic acid + 0.0001 (13Z)-eicosenoic acid + 0.0001 (13Z)-octadecenoic acid + 0.0001 (13Z,16Z)-docosadienoic acid + 0.0001 (4Z,7Z,10Z,13Z,16Z)-DPA + 0.0001 (6Z,9Z)-octadecadienoic acid + 0.0001 (6Z,9Z,12Z,15Z,18Z)-TPA + 0.0001 (6Z,9Z,12Z,15Z,18Z,21Z)-THA + 0.0001 (7Z)-octadecenoic acid + 0.0001 (7Z)-tetradecenoic acid + 0.0001 (9E)-tetradecenoic acid + 0.0001 (9Z,12Z,15Z,18Z)-TTA + 0.0001 (9Z,12Z,15Z,18Z,21Z)-TPA + 0.0001 10,13,16,19-docosatetraenoic acid + 0.0001 10,13,16-docosatriynoic acid + 0.0001 12,15,18,21-tetracosatetraenoic acid + 0.0001 13,16,19-docosatrienoic acid + 0.0001 7-palmitoleic acid + 0.0001 8,11-eicosadienoic acid + 0.0001 9-eicosenoic acid + 0.0001 9-heptadecylenic acid + 0.0001 adrenic acid + 0.0082 arachidonate + 0.0001 behenic acid + 0.0001 cerotic acid + 0.0001 cis-cetoleic acid + 0.0001 cis-erucic acid + 0.0001 cis-gondoic acid + 0.0001 cis-vaccenic acid + 0.0041 DHA + 0.002 dihomo-gamma-linolenate + 0.0001 DPA + 0.0001 eicosanoate + 0.0001 elaidate + 0.001 EPA + 0.0001 gamma-linolenate + 0.0001 heneicosanoic acid + 0.0001 lauric acid + 0.0001 lignocerate + 0.1535 linoleate + 0.0092 linolenate + 0.0001 margaric acid + 0.0001 mead acid + 0.0338 myristic acid + 0.0001 nervonic acid + 0.0001 nonadecylic acid + 0.3837 oleate + 0.0001 omega-3-arachidonic acid + 0.3015 palmitate + 0.0522 palmitolate + 0.0001 pentadecylic acid + 0.0001 physeteric acid + 0.046 stearate + 0.0001 stearidonic acid + 0.0001 tricosanoic acid + 0.0001 tridecylic acid + 0.0001 ximenic acid  (extracellular)

4. MAR00477
   2 bile-PC pool + PC-LD pool + PE-LD pool => phospholipids extracellular pool  (extracellular)

5. MAR00685
   fatty acid-LD-TG1 pool (liver tissue) => 0.0001 (10Z)-heptadecenoic acid + 0.0001 (11Z,14Z)-eicosadienoic acid + 0.0001 (11Z,14Z,17Z)-eicosatrienoic acid + 0.0001 (13Z)-eicosenoic acid + 0.0001 (13Z)-octadecenoic acid + 0.0001 (13Z,16Z)-docosadienoic acid + 0.0001 (4Z,7Z,10Z,13Z,16Z)-DPA + 0.0001 (6Z,9Z)-octadecadienoic acid + 0.0001 (6Z,9Z,12Z,15Z,18Z)-TPA + 0.0001 (6Z,9Z,12Z,15Z,18Z,21Z)-THA + 0.0001 (7Z)-octadecenoic acid + 0.0001 (7Z)-tetradecenoic acid + 0.0001 (9E)-tetradecenoic acid + 0.0001 (9Z,12Z,15Z,18Z)-TTA + 0.0001 (9Z,12Z,15Z,18Z,21Z)-TPA + 0.0001 10,13,16,19-docosatetraenoic acid + 0.0001 10,13,16-docosatriynoic acid + 0.0001 12,15,18,21-tetracosatetraenoic acid + 0.0001 13,16,19-docosatrienoic acid + 0.0001 7-palmitoleic acid + 0.0001 8,11-eicosadienoic acid + 0.0001 9-eicosenoic acid + 0.0001 9-heptadecylenic acid + 0.0001 adrenic acid + 0.0024 arachidonate + 0.0001 behenic acid + 0.0001 cerotic acid + 0.0001 cis-cetoleic acid + 0.0001 cis-erucic acid + 0.0001 cis-gondoic acid + 0.0208 cis-vaccenic acid + 0.0005 DHA + 0.0013 dihomo-gamma-linolenate + 0.0017 DPA + 0.0001 eicosanoate + 0.0001 elaidate + 0.0013 EPA + 0.0048 gamma-linolenate + 0.0001 heneicosanoic acid + 0.0001 lauric acid + 0.0001 lignocerate + 0.0741 linoleate + 0.0037 linolenate + 0.0001 margaric acid + 0.0001 mead acid + 0.0096 myristic acid + 0.0001 nervonic acid + 0.0001 nonadecylic acid + 0.122 oleate + 0.0001 omega-3-arachidonic acid + 0.64 palmitate + 0.0286 palmitolate + 0.0001 pentadecylic acid + 0.0001 physeteric acid + 0.082 stearate + 0.0028 stearidonic acid + 0.0001 tricosanoic acid + 0.0001 tridecylic acid + 0.0001 ximenic acid  (cytosol)
   Evidence: PMID 16137923

6. MAR00688
   fatty acid-LD-PC pool (liver tissue) <=> 0.0005 (10Z)-heptadecenoic acid + 0.0005 (11Z,14Z)-eicosadienoic acid + 0.0005 (11Z,14Z,17Z)-eicosatrienoic acid + 0.0005 (13Z)-eicosenoic acid + 0.0005 (13Z)-octadecenoic acid + 0.0005 (13Z,16Z)-docosadienoic acid + 0.0039 (4Z,7Z,10Z,13Z,16Z)-DPA + 0.0005 (6Z,9Z)-octadecadienoic acid + 0.0005 (6Z,9Z,12Z,15Z,18Z)-TPA + 0.0005 (6Z,9Z,12Z,15Z,18Z,21Z)-THA + 0.0005 (7Z)-octadecenoic acid + 0.0005 (7Z)-tetradecenoic acid + 0.0005 (9E)-tetradecenoic acid + 0.0005 (9Z,12Z,15Z,18Z)-TTA + 0.0005 (9Z,12Z,15Z,18Z,21Z)-TPA + 0.0005 10,13,16,19-docosatetraenoic acid + 0.0005 10,13,16-docosatriynoic acid + 0.0005 12,15,18,21-tetracosatetraenoic acid + 0.0005 13,16,19-docosatrienoic acid + 0.0005 7-palmitoleic acid + 0.0005 8,11-eicosadienoic acid + 0.0005 9-eicosenoic acid + 0.0005 9-heptadecylenic acid + 0.0011 adrenic acid + 0.0709 arachidonate + 0.0005 behenic acid + 0.0005 cerotic acid + 0.0005 cis-cetoleic acid + 0.0005 cis-erucic acid + 0.0005 cis-gondoic acid + 0.0271 cis-vaccenic acid + 0.0252 DHA + 0.0228 dihomo-gamma-linolenate + 0.0056 DPA + 0.0005 eicosanoate + 0.0005 elaidate + 0.0109 EPA + 0.0036 gamma-linolenate + 0.0005 heneicosanoic acid + 0.0005 lauric acid + 0.0005 lignocerate + 0.2479 linoleate + 0.0047 linolenate + 0.0005 margaric acid + 0.0005 mead acid + 0.0054 myristic acid + 0.0005 nervonic acid + 0.0005 nonadecylic acid + 0.1143 oleate + 0.0178 omega-3-arachidonic acid + 0.2781 palmitate + 0.0105 palmitolate + 0.0005 pentadecylic acid + 0.0005 physeteric acid + 0.1271 stearate + 0.0026 stearidonic acid + 0.0005 tricosanoic acid + 0.0005 tridecylic acid + 0.0005 ximenic acid  (cytosol)
   Evidence: PMID 16137923

7. MAR00692
   fatty acid-LD-SM pool (liver tissue) <=> 0.002 (10Z)-heptadecenoic acid + 0.002 (11Z,14Z)-eicosadienoic acid + 0.002 (11Z,14Z,17Z)-eicosatrienoic acid + 0.002 (13Z)-eicosenoic acid + 0.002 (13Z)-octadecenoic acid + 0.002 (13Z,16Z)-docosadienoic acid + 0.002 (4Z,7Z,10Z,13Z,16Z)-DPA + 0.002 (6Z,9Z)-octadecadienoic acid + 0.002 (6Z,9Z,12Z,15Z,18Z)-TPA + 0.002 (6Z,9Z,12Z,15Z,18Z,21Z)-THA + 0.002 (7Z)-octadecenoic acid + 0.002 (7Z)-tetradecenoic acid + 0.002 (9E)-tetradecenoic acid + 0.002 (9Z,12Z,15Z,18Z)-TTA + 0.002 (9Z,12Z,15Z,18Z,21Z)-TPA + 0.002 10,13,16,19-docosatetraenoic acid + 0.002 10,13,16-docosatriynoic acid + 0.002 12,15,18,21-tetracosatetraenoic acid + 0.002 13,16,19-docosatrienoic acid + 0.002 7-palmitoleic acid + 0.002 8,11-eicosadienoic acid + 0.002 9-eicosenoic acid + 0.002 9-heptadecylenic acid + 0.002 adrenic acid + 0.0136 arachidonate + 0.002 behenic acid + 0.002 cerotic acid + 0.002 cis-cetoleic acid + 0.002 cis-erucic acid + 0.002 cis-gondoic acid + 0.0453 cis-vaccenic acid + 0.003 DHA + 0.002 dihomo-gamma-linolenate + 0.002 DPA + 0.002 eicosanoate + 0.002 elaidate + 0.0068 EPA + 0.002 gamma-linolenate + 0.002 heneicosanoic acid + 0.002 lauric acid + 0.002 lignocerate + 0.025 linoleate + 0.0075 linolenate + 0.002 margaric acid + 0.002 mead acid + 0.011 myristic acid + 0.002 nervonic acid + 0.002 nonadecylic acid + 0.061 oleate + 0.002 omega-3-arachidonic acid + 0.557 palmitate + 0.0358 palmitolate + 0.002 pentadecylic acid + 0.002 physeteric acid + 0.138 stearate + 0.002 stearidonic acid + 0.002 tricosanoic acid + 0.002 tridecylic acid + 0.002 ximenic acid  (cytosol)
   Evidence: PMID 16137923

8. Fatty acid pool formation and breakdown
   fatty acid pool <=> 0.0004 (10Z)-heptadecenoic acid + 0.0004 (11Z,14Z)-eicosadienoic acid + 0.0004 (11Z,14Z,17Z)-eicosatrienoic acid + 0.0004 (13Z)-eicosenoic acid + 0.0004 (13Z)-octadecenoic acid + 0.0004 (13Z,16Z)-docosadienoic acid + 0.0038 (4Z,7Z,10Z,13Z,16Z)-DPA + 0.0004 (6Z,9Z)-octadecadienoic acid + 0.0004 (6Z,9Z,12Z,15Z,18Z)-TPA + 0.0004 (6Z,9Z,12Z,15Z,18Z,21Z)-THA + 0.0004 (7Z)-octadecenoic acid + 0.0004 (7Z)-tetradecenoic acid + 0.0004 (9E)-tetradecenoic acid + 0.0004 (9Z,12Z,15Z,18Z)-TTA + 0.0004 (9Z,12Z,15Z,18Z,21Z)-TPA + 0.0004 10,13,16,19-docosatetraenoic acid + 0.0004 10,13,16-docosatriynoic acid + 0.0004 12,15,18,21-tetracosatetraenoic acid + 0.0004 13,16,19-docosatrienoic acid + 0.0004 7-palmitoleic acid + 0.0004 8,11-eicosadienoic acid + 0.0004 9-eicosenoic acid + 0.0004 9-heptadecylenic acid + 0.0014 adrenic acid + 0.1083 arachidonate + 0.0004 behenic acid + 0.0004 cerotic acid + 0.0004 cis-cetoleic acid + 0.0004 cis-erucic acid + 0.0004 cis-gondoic acid + 0.025 cis-vaccenic acid + 0.0278 DHA + 0.0215 dihomo-gamma-linolenate + 0.0059 DPA + 0.0004 eicosanoate + 0.0004 elaidate + 0.0116 EPA + 0.0029 gamma-linolenate + 0.0004 heneicosanoic acid + 0.0004 lauric acid + 0.0004 lignocerate + 0.1915 linoleate + 0.0084 linolenate + 0.0004 margaric acid + 0.0004 mead acid + 0.0133 myristic acid + 0.0004 nervonic acid + 0.0004 nonadecylic acid + 0.1545 oleate + 0.0115 omega-3-arachidonic acid + 0.222 palmitate + 0.0219 palmitolate + 0.0004 pentadecylic acid + 0.0004 physeteric acid + 0.1498 stearate + 0.0025 stearidonic acid + 0.0004 tricosanoic acid + 0.0004 tridecylic acid + 0.0004 ximenic acid  (cytosol)

9. MAR00686
   fatty acid-LD-TG2 pool (liver tissue) => 0.0001 (10Z)-heptadecenoic acid + 0.0001 (11Z,14Z)-eicosadienoic acid + 0.0001 (11Z,14Z,17Z)-eicosatrienoic acid + 0.0001 (13Z)-eicosenoic acid + 0.0001 (13Z)-octadecenoic acid + 0.0001 (13Z,16Z)-docosadienoic acid + 0.0016 (4Z,7Z,10Z,13Z,16Z)-DPA + 0.0001 (6Z,9Z)-octadecadienoic acid + 0.0001 (6Z,9Z,12Z,15Z,18Z)-TPA + 0.0001 (6Z,9Z,12Z,15Z,18Z,21Z)-THA + 0.0001 (7Z)-octadecenoic acid + 0.0001 (7Z)-tetradecenoic acid + 0.0001 (9E)-tetradecenoic acid + 0.0001 (9Z,12Z,15Z,18Z)-TTA + 0.0001 (9Z,12Z,15Z,18Z,21Z)-TPA + 0.0001 10,13,16,19-docosatetraenoic acid + 0.0001 10,13,16-docosatriynoic acid + 0.0001 12,15,18,21-tetracosatetraenoic acid + 0.0001 13,16,19-docosatrienoic acid + 0.0001 7-palmitoleic acid + 0.0001 8,11-eicosadienoic acid + 0.0001 9-eicosenoic acid + 0.0001 9-heptadecylenic acid + 0.0032 adrenic acid + 0.0521 arachidonate + 0.0001 behenic acid + 0.0001 cerotic acid + 0.0001 cis-cetoleic acid + 0.0001 cis-erucic acid + 0.0001 cis-gondoic acid + 0.0217 cis-vaccenic acid + 0.0081 DHA + 0.0023 dihomo-gamma-linolenate + 0.0018 DPA + 0.0001 eicosanoate + 0.0001 elaidate + 0.0003 EPA + 0.003 gamma-linolenate + 0.0001 heneicosanoic acid + 0.0001 lauric acid + 0.0001 lignocerate + 0.281 linoleate + 0.0119 linolenate + 0.0001 margaric acid + 0.0001 mead acid + 0.0024 myristic acid + 0.0001 nervonic acid + 0.0001 nonadecylic acid + 0.4226 oleate + 0.0001 omega-3-arachidonic acid + 0.12 palmitate + 0.0229 palmitolate + 0.0001 pentadecylic acid + 0.0001 physeteric acid + 0.0384 stearate + 0.0025 stearidonic acid + 0.0001 tricosanoic acid + 0.0001 tridecylic acid + 0.0001 ximenic acid  (cytosol)
   Evidence: PMID 16137923

10. MAR00687
   fatty acid-LD-TG3 pool (liver tissue) => 0.0001 (10Z)-heptadecenoic acid + 0.0001 (11Z,14Z)-eicosadienoic acid + 0.0001 (11Z,14Z,17Z)-eicosatrienoic acid + 0.0001 (13Z)-eicosenoic acid + 0.0001 (13Z)-octadecenoic acid + 0.0001 (13Z,16Z)-docosadienoic acid + 0.0011 (4Z,7Z,10Z,13Z,16Z)-DPA + 0.0001 (6Z,9Z)-octadecadienoic acid + 0.0001 (6Z,9Z,12Z,15Z,18Z)-TPA + 0.0001 (6Z,9Z,12Z,15Z,18Z,21Z)-THA + 0.0001 (7Z)-octadecenoic acid + 0.0001 (7Z)-tetradecenoic acid + 0.0001 (9E)-tetradecenoic acid + 0.0001 (9Z,12Z,15Z,18Z)-TTA + 0.0001 (9Z,12Z,15Z,18Z,21Z)-TPA + 0.0001 10,13,16,19-docosatetraenoic acid + 0.0001 10,13,16-docosatriynoic acid + 0.0001 12,15,18,21-tetracosatetraenoic acid + 0.0001 13,16,19-docosatrienoic acid + 0.0001 7-palmitoleic acid + 0.0001 8,11-eicosadienoic acid + 0.0001 9-eicosenoic acid + 0.0001 9-heptadecylenic acid + 0.0022 adrenic acid + 0.0264 arachidonate + 0.0001 behenic acid + 0.0001 cerotic acid + 0.0001 cis-cetoleic acid + 0.0001 cis-erucic acid + 0.0001 cis-gondoic acid + 0.0194 cis-vaccenic acid + 0.0221 DHA + 0.0141 dihomo-gamma-linolenate + 0.0038 DPA + 0.0001 eicosanoate + 0.0001 elaidate + 0.0035 EPA + 0.0081 gamma-linolenate + 0.0001 heneicosanoic acid + 0.0001 lauric acid + 0.0001 lignocerate + 0.278 linoleate + 0.0023 linolenate + 0.0001 margaric acid + 0.0001 mead acid + 0.003 myristic acid + 0.0001 nervonic acid + 0.0001 nonadecylic acid + 0.4519 oleate + 0.0001 omega-3-arachidonic acid + 0.0849 palmitate + 0.014 palmitolate + 0.0001 pentadecylic acid + 0.0001 physeteric acid + 0.0584 stearate + 0.0026 stearidonic acid + 0.0001 tricosanoic acid + 0.0001 tridecylic acid + 0.0001 ximenic acid  (cytosol)
   Evidence: PMID 16137923

11. MAR00689
   fatty acid-LD-PE pool (liver tissue) => 0.0005 (10Z)-heptadecenoic acid + 0.0005 (11Z,14Z)-eicosadienoic acid + 0.0005 (11Z,14Z,17Z)-eicosatrienoic acid + 0.0005 (13Z)-eicosenoic acid + 0.0005 (13Z)-octadecenoic acid + 0.0005 (13Z,16Z)-docosadienoic acid + 0.0052 (4Z,7Z,10Z,13Z,16Z)-DPA + 0.0005 (6Z,9Z)-octadecadienoic acid + 0.0005 (6Z,9Z,12Z,15Z,18Z)-TPA + 0.0005 (6Z,9Z,12Z,15Z,18Z,21Z)-THA + 0.0005 (7Z)-octadecenoic acid + 0.0005 (7Z)-tetradecenoic acid + 0.0005 (9E)-tetradecenoic acid + 0.0005 (9Z,12Z,15Z,18Z)-TTA + 0.0005 (9Z,12Z,15Z,18Z,21Z)-TPA + 0.0005 10,13,16,19-docosatetraenoic acid + 0.0005 10,13,16-docosatriynoic acid + 0.0005 12,15,18,21-tetracosatetraenoic acid + 0.0005 13,16,19-docosatrienoic acid + 0.0005 7-palmitoleic acid + 0.0005 8,11-eicosadienoic acid + 0.0005 9-eicosenoic acid + 0.0005 9-heptadecylenic acid + 0.0007 adrenic acid + 0.2125 arachidonate + 0.0005 behenic acid + 0.0005 cerotic acid + 0.0005 cis-cetoleic acid + 0.0005 cis-erucic acid + 0.0005 cis-gondoic acid + 0.0285 cis-vaccenic acid + 0.0459 DHA + 0.0411 dihomo-gamma-linolenate + 0.0067 DPA + 0.0005 eicosanoate + 0.0005 elaidate + 0.0221 EPA + 0.0011 gamma-linolenate + 0.0005 heneicosanoic acid + 0.0005 lauric acid + 0.0005 lignocerate + 0.1312 linoleate + 0.0166 linolenate + 0.0005 margaric acid + 0.0005 mead acid + 0.0319 myristic acid + 0.0005 nervonic acid + 0.0005 nonadecylic acid + 0.0619 oleate + 0.0163 omega-3-arachidonic acid + 0.1243 palmitate + 0.0327 palmitolate + 0.0005 pentadecylic acid + 0.0005 physeteric acid + 0.1983 stearate + 0.0025 stearidonic acid + 0.0005 tricosanoic acid + 0.0005 tridecylic acid + 0.0005 ximenic acid  (cytosol)
   Evidence: PMID 16137923

12. MAR00690
   fatty acid-LD-PS pool (liver tissue) => 0.0005 (10Z)-heptadecenoic acid + 0.0005 (11Z,14Z)-eicosadienoic acid + 0.0005 (11Z,14Z,17Z)-eicosatrienoic acid + 0.0005 (13Z)-eicosenoic acid + 0.0005 (13Z)-octadecenoic acid + 0.0005 (13Z,16Z)-docosadienoic acid + 0.0055 (4Z,7Z,10Z,13Z,16Z)-DPA + 0.0005 (6Z,9Z)-octadecadienoic acid + 0.0005 (6Z,9Z,12Z,15Z,18Z)-TPA + 0.0005 (6Z,9Z,12Z,15Z,18Z,21Z)-THA + 0.0005 (7Z)-octadecenoic acid + 0.0005 (7Z)-tetradecenoic acid + 0.0005 (9E)-tetradecenoic acid + 0.0005 (9Z,12Z,15Z,18Z)-TTA + 0.0005 (9Z,12Z,15Z,18Z,21Z)-TPA + 0.0005 10,13,16,19-docosatetraenoic acid + 0.0005 10,13,16-docosatriynoic acid + 0.0005 12,15,18,21-tetracosatetraenoic acid + 0.0005 13,16,19-docosatrienoic acid + 0.0005 7-palmitoleic acid + 0.0005 8,11-eicosadienoic acid + 0.0005 9-eicosenoic acid + 0.0005 9-heptadecylenic acid + 0.0043 adrenic acid + 0.2005 arachidonate + 0.0005 behenic acid + 0.0005 cerotic acid + 0.0005 cis-cetoleic acid + 0.0005 cis-erucic acid + 0.0005 cis-gondoic acid + 0.0131 cis-vaccenic acid + 0.0931 DHA + 0.0089 dihomo-gamma-linolenate + 0.0329 DPA + 0.0005 eicosanoate + 0.0005 elaidate + 0.0286 EPA + 0.0011 gamma-linolenate + 0.0005 heneicosanoic acid + 0.0005 lauric acid + 0.0005 lignocerate + 0.0177 linoleate + 0.0035 linolenate + 0.0005 margaric acid + 0.0005 mead acid + 0.0055 myristic acid + 0.0005 nervonic acid + 0.0005 nonadecylic acid + 0.0323 oleate + 0.0174 omega-3-arachidonic acid + 0.0337 palmitate + 0.0058 palmitolate + 0.0005 pentadecylic acid + 0.0005 physeteric acid + 0.4731 stearate + 0.0025 stearidonic acid + 0.0005 tricosanoic acid + 0.0005 tridecylic acid + 0.0005 ximenic acid  (cytosol)
   Evidence: PMID 16137923

13. MAR00691
   fatty acid-LD-PI pool (liver tissue) => 0.0005 (10Z)-heptadecenoic acid + 0.0005 (11Z,14Z)-eicosadienoic acid + 0.0005 (11Z,14Z,17Z)-eicosatrienoic acid + 0.0005 (13Z)-eicosenoic acid + 0.0005 (13Z)-octadecenoic acid + 0.0005 (13Z,16Z)-docosadienoic acid + 0.0124 (4Z,7Z,10Z,13Z,16Z)-DPA + 0.0005 (6Z,9Z)-octadecadienoic acid + 0.0005 (6Z,9Z,12Z,15Z,18Z)-TPA + 0.0005 (6Z,9Z,12Z,15Z,18Z,21Z)-THA + 0.0005 (7Z)-octadecenoic acid + 0.0005 (7Z)-tetradecenoic acid + 0.0005 (9E)-tetradecenoic acid + 0.0005 (9Z,12Z,15Z,18Z)-TTA + 0.0005 (9Z,12Z,15Z,18Z,21Z)-TPA + 0.0005 10,13,16,19-docosatetraenoic acid + 0.0005 10,13,16-docosatriynoic acid + 0.0005 12,15,18,21-tetracosatetraenoic acid + 0.0005 13,16,19-docosatrienoic acid + 0.0005 7-palmitoleic acid + 0.0005 8,11-eicosadienoic acid + 0.0005 9-eicosenoic acid + 0.0005 9-heptadecylenic acid + 0.0031 adrenic acid + 0.2118 arachidonate + 0.0005 behenic acid + 0.0005 cerotic acid + 0.0005 cis-cetoleic acid + 0.0005 cis-erucic acid + 0.0005 cis-gondoic acid + 0.0266 cis-vaccenic acid + 0.0269 DHA + 0.0228 dihomo-gamma-linolenate + 0.0101 DPA + 0.0005 eicosanoate + 0.0005 elaidate + 0.0043 EPA + 0.0012 gamma-linolenate + 0.0005 heneicosanoic acid + 0.0005 lauric acid + 0.0005 lignocerate + 0.0678 linoleate + 0.0019 linolenate + 0.0005 margaric acid + 0.0005 mead acid + 0.0056 myristic acid + 0.0005 nervonic acid + 0.0005 nonadecylic acid + 0.136 oleate + 0.0179 omega-3-arachidonic acid + 0.0678 palmitate + 0.0053 palmitolate + 0.0005 pentadecylic acid + 0.0005 physeteric acid + 0.3553 stearate + 0.0027 stearidonic acid + 0.0005 tricosanoic acid + 0.0005 tridecylic acid + 0.0005 ximenic acid  (cytosol)
   Evidence: PMID 16137923

14. MAR01185
   4(R)-hydroxy-dodec-(6Z)-enoate + CoA => (2E)-dodecenoyl-CoA + H+ + O2  (mitochondria)

15. MAR01227
   4(S)-hydroxy-dodec-(6Z)-enoate + CoA => (2E)-dodecenoyl-CoA + H+ + O2  (mitochondria)

16. MAR05233
   HDL remnant => 2 apoA1 + 30 H+ + 90 PC-LD pool + 25 PE-LD pool + 30 PS-LD pool + 75 SM pool  (lysosome)

17. MAR05234
   2 apoA1 + 20 cholesterol + 160 cholesterol-ester pool + 30 H+ + 90 PC-LD pool + 25 PE-LD pool + 30 PS-LD pool + 75 SM pool => HDL  (endoplasmic reticulum)

18. MAR05238
   LDL remnant => 25 2-lysolecithin pool + apoB100 + 110 CDP-diacylglycerol-LD-PI pool + 220 H+ + 425 PC-LD pool + 30 PE-LD pool + 160 SM pool  (lysosome)

19. MAR05239
   25 2-lysolecithin pool + apoB100 + 110 CDP-diacylglycerol-LD-PI pool + 680 cholesterol + 1515 cholesterol-ester pool + 220 H+ + 425 PC-LD pool + 30 PE-LD pool + 160 SM pool => LDL  (endoplasmic reticulum)

20. MAR05243
   VLDL remnant => 165 2-lysolecithin pool + apoB100 + 7 apoE + 500 cholesterol + 1645 cholesterol-ester pool + H+ + 2165 PC-LD pool + 185 PE-LD pool + PI pool + 755 SM pool  (lysosome)

21. cholesterol-ester pool formation and breakdown
   cholesterol-ester pool <=> 0.0004 cholesterol-ester-10,13,16,19-docosa + 0.0004 cholesterol-ester-10,13,16-docosa + 0.0004 cholesterol-ester-10-hepta + 0.0004 cholesterol-ester-11,14,17-eico + 0.0004 cholesterol-ester-11,14-eicosa + 0.0004 cholesterol-ester-11-docose + 0.0004 cholesterol-ester-11-eico + 0.0004 cholesterol-ester-12,15,18,21-tetracosa + 0.0004 cholesterol-ester-13,16,19-doco + 0.0004 cholesterol-ester-13,16-docosa + 0.0004 cholesterol-ester-13-docose + 0.0004 cholesterol-ester-13-eicose + 0.0004 cholesterol-ester-13-octade + 0.0004 cholesterol-ester-15-tetra + 0.0278 cholesterol-ester-4,7,10,13,16,19-doco + 0.0038 cholesterol-ester-4,7,10,13,16-docosa + 0.0116 cholesterol-ester-5,8,11,14,17-eico + 0.0004 cholesterol-ester-5,8,11-eico + 0.0004 cholesterol-ester-5-tetra + 0.0004 cholesterol-ester-6,9,12,15,18,21-tetra + 0.0004 cholesterol-ester-6,9,12,15,18-tetraco + 0.0025 cholesterol-ester-6,9,12,15-octa + 0.0004 cholesterol-ester-6,9-octa + 0.0059 cholesterol-ester-7,10,13,16,19-docosa + 0.0014 cholesterol-ester-7,10,13,16-docosa + 0.0004 cholesterol-ester-7-hexa + 0.0004 cholesterol-ester-7-octade + 0.0004 cholesterol-ester-7-tetrade + 0.0115 cholesterol-ester-8,11,14,17-eico + 0.0004 cholesterol-ester-8,11-eico + 0.0004 cholesterol-ester-9,12,15,18,21-tetra + 0.0004 cholesterol-ester-9,12,15,18-tetraco + 0.0004 cholesterol-ester-9-eicose + 0.0004 cholesterol-ester-9-heptade + 0.0004 cholesterol-ester-9-octa + 0.0004 cholesterol-ester-9-tetrade + 0.1083 cholesterol-ester-arach + 0.025 cholesterol-ester-cis-vac + 0.0215 cholesterol-ester-dihomo-gamma + 0.0004 cholesterol-ester-docosa + 0.0004 cholesterol-ester-eico + 0.0029 cholesterol-ester-gamma-lin + 0.0004 cholesterol-ester-heneico + 0.0004 cholesterol-ester-hepta + 0.0004 cholesterol-ester-hexacosa + 0.0004 cholesterol-ester-hexecose + 0.0004 cholesterol-ester-laur + 0.1915 cholesterol-ester-lin + 0.0084 cholesterol-ester-linolen + 0.0133 cholesterol-ester-myrist + 0.0004 cholesterol-ester-nanode + 0.1545 cholesterol-ester-ol + 0.222 cholesterol-ester-palm + 0.0219 cholesterol-ester-palmn + 0.0004 cholesterol-ester-penta + 0.1498 cholesterol-ester-stea + 0.0004 cholesterol-ester-tetraco + 0.0004 cholesterol-ester-trico + 0.0004 cholesterol-ester-tridec  (lysosome)

22. MAR05244
   165 2-lysolecithin pool + apoB100 + 7 apoE + 500 cholesterol + 1645 cholesterol-ester pool + H+ + 2165 PC-LD pool + 185 PE-LD pool + PI pool + 755 SM pool + 10385 TAG-VLDL pool => VLDL  (endoplasmic reticulum)

23. MAR05247
   chylomicron remnant => 2-lysolecithin pool + apoB48 + apoE + 2 cholesterol + 3 cholesterol-ester pool + 2 H+ + PC-LD pool + PE-LD pool + PI pool + PS-LD pool + SM pool + 90 TAG-chylomicron pool  (lysosome)

24. MAR05257
   fatty acid-LD-PC pool (liver tissue) => 0.0005 (10Z)-heptadecenoic acid + 0.0005 (11Z,14Z)-eicosadienoic acid + 0.0005 (11Z,14Z,17Z)-eicosatrienoic acid + 0.0005 (13Z)-eicosenoic acid + 0.0005 (13Z)-octadecenoic acid + 0.0005 (13Z,16Z)-docosadienoic acid + 0.0039 (4Z,7Z,10Z,13Z,16Z)-DPA + 0.0005 (6Z,9Z)-octadecadienoic acid + 0.0005 (6Z,9Z,12Z,15Z,18Z)-TPA + 0.0005 (6Z,9Z,12Z,15Z,18Z,21Z)-THA + 0.0005 (7Z)-octadecenoic acid + 0.0005 (7Z)-tetradecenoic acid + 0.0005 (9E)-tetradecenoic acid + 0.0005 (9Z,12Z,15Z,18Z)-TTA + 0.0005 (9Z,12Z,15Z,18Z,21Z)-TPA + 0.0005 10,13,16,19-docosatetraenoic acid + 0.0005 10,13,16-docosatriynoic acid + 0.0005 12,15,18,21-tetracosatetraenoic acid + 0.0005 13,16,19-docosatrienoic acid + 0.0005 7-palmitoleic acid + 0.0005 8,11-eicosadienoic acid + 0.0005 9-eicosenoic acid + 0.0005 9-heptadecylenic acid + 0.0011 adrenic acid + 0.0709 arachidonate + 0.0005 behenic acid + 0.0005 cerotic acid + 0.0005 cis-cetoleic acid + 0.0005 cis-erucic acid + 0.0005 cis-gondoic acid + 0.0271 cis-vaccenic acid + 0.0252 DHA + 0.0228 dihomo-gamma-linolenate + 0.0056 DPA + 0.0005 eicosanoate + 0.0005 elaidate + 0.0109 EPA + 0.0036 gamma-linolenate + 0.0005 heneicosanoic acid + 0.0005 lauric acid + 0.0005 lignocerate + 0.2479 linoleate + 0.0047 linolenate + 0.0005 margaric acid + 0.0005 mead acid + 0.0054 myristic acid + 0.0005 nervonic acid + 0.0005 nonadecylic acid + 0.1143 oleate + 0.0178 omega-3-arachidonic acid + 0.2781 palmitate + 0.0105 palmitolate + 0.0005 pentadecylic acid + 0.0005 physeteric acid + 0.1271 stearate + 0.0026 stearidonic acid + 0.0005 tricosanoic acid + 0.0005 tridecylic acid + 0.0005 ximenic acid  (endoplasmic reticulum)
   Evidence: PMID 16137923

25. Fatty acid pool formation and breakdown
   fatty acid pool <=> 0.0004 (10Z)-heptadecenoic acid + 0.0004 (11Z,14Z)-eicosadienoic acid + 0.0004 (11Z,14Z,17Z)-eicosatrienoic acid + 0.0004 (13Z)-eicosenoic acid + 0.0004 (13Z)-octadecenoic acid + 0.0004 (13Z,16Z)-docosadienoic acid + 0.0038 (4Z,7Z,10Z,13Z,16Z)-DPA + 0.0004 (6Z,9Z)-octadecadienoic acid + 0.0004 (6Z,9Z,12Z,15Z,18Z)-TPA + 0.0004 (6Z,9Z,12Z,15Z,18Z,21Z)-THA + 0.0004 (7Z)-octadecenoic acid + 0.0004 (7Z)-tetradecenoic acid + 0.0004 (9E)-tetradecenoic acid + 0.0004 (9Z,12Z,15Z,18Z)-TTA + 0.0004 (9Z,12Z,15Z,18Z,21Z)-TPA + 0.0004 10,13,16,19-docosatetraenoic acid + 0.0004 10,13,16-docosatriynoic acid + 0.0004 12,15,18,21-tetracosatetraenoic acid + 0.0004 13,16,19-docosatrienoic acid + 0.0004 7-palmitoleic acid + 0.0004 8,11-eicosadienoic acid + 0.0004 9-eicosenoic acid + 0.0004 9-heptadecylenic acid + 0.0014 adrenic acid + 0.1083 arachidonate + 0.0004 behenic acid + 0.0004 cerotic acid + 0.0004 cis-cetoleic acid + 0.0004 cis-erucic acid + 0.0004 cis-gondoic acid + 0.025 cis-vaccenic acid + 0.0278 DHA + 0.0215 dihomo-gamma-linolenate + 0.0059 DPA + 0.0004 eicosanoate + 0.0004 elaidate + 0.0116 EPA + 0.0029 gamma-linolenate + 0.0004 heneicosanoic acid + 0.0004 lauric acid + 0.0004 lignocerate + 0.1915 linoleate + 0.0084 linolenate + 0.0004 margaric acid + 0.0004 mead acid + 0.0133 myristic acid + 0.0004 nervonic acid + 0.0004 nonadecylic acid + 0.1545 oleate + 0.0115 omega-3-arachidonic acid + 0.222 palmitate + 0.0219 palmitolate + 0.0004 pentadecylic acid + 0.0004 physeteric acid + 0.1498 stearate + 0.0025 stearidonic acid + 0.0004 tricosanoic acid + 0.0004 tridecylic acid + 0.0004 ximenic acid  (endoplasmic reticulum)

26. MAR09022
   TAG-extraction => 0.5 TAG-chylomicron pool + 0.5 TAG-VLDL pool  (extracellular)

27. MAR00031
   0.19 1,2-diacylglycerol-LD-TAG pool + 0.0014 1-acyl-PE pool + 0.0024 1-radyl-2-acyl-sn-glycero-3-phosphocholine + 0.0006 2-lysolecithin pool + 0.005 cholesterol + 0.34 cholesterol-ester pool + 0.0008 O-1-alk-1-enyl-2-acyl-sn-glycero-3-phosphoethanolamine + 0.0092 PC-LD pool + 0.0034 PE-LD pool + 0.0016 PI pool + 0.0002 PS-LD pool + 0.0004 SM pool + 0.44 TAG-LD pool + 0.005 fatty acid pool => lipid droplet  (cytosol)
   Genes: V3C99_005029 or V3C99_015305

28. 1-acylglycerol-3-phosphate pool formation and breakdown
   1-acylglycerol-3P pool <=> 0.0004 1-acylglycerol-3P-10,13,16,19-doco + 0.0004 1-acylglycerol-3P-10,13,16-docosa + 0.0004 1-acylglycerol-3P-10-heptade + 0.0004 1-acylglycerol-3P-11,14,17-eico + 0.0004 1-acylglycerol-3P-11,14-eicosa + 0.0004 1-acylglycerol-3P-11-docose + 0.0004 1-acylglycerol-3P-11-eico + 0.0004 1-acylglycerol-3P-12,15,18,21-tetra + 0.0004 1-acylglycerol-3P-13,16,19-doco + 0.0004 1-acylglycerol-3P-13,16-docosa + 0.0004 1-acylglycerol-3P-13-docose + 0.0004 1-acylglycerol-3P-13-eicose + 0.0004 1-acylglycerol-3P-13-octade + 0.0004 1-acylglycerol-3P-15-tetra + 0.0278 1-acylglycerol-3P-4,7,10,13,16,19-doco + 0.0038 1-acylglycerol-3P-4,7,10,13,16-docosa + 0.0116 1-acylglycerol-3P-5,8,11,14,17-eico + 0.0004 1-acylglycerol-3P-5,8,11-eico + 0.0004 1-acylglycerol-3P-5-tetrade + 0.0004 1-acylglycerol-3P-6,9,12,15,18,21-tetra + 0.0004 1-acylglycerol-3P-6,9,12,15,18-tetraco + 0.0025 1-acylglycerol-3P-6,9,12,15-octa + 0.0004 1-acylglycerol-3P-6,9-octa + 0.0059 1-acylglycerol-3P-7,10,13,16,19-docosa + 0.0014 1-acylglycerol-3P-7,10,13,16-docosa + 0.0004 1-acylglycerol-3P-7-hexade + 0.0004 1-acylglycerol-3P-7-octade + 0.0004 1-acylglycerol-3P-7-tetrade + 0.0115 1-acylglycerol-3P-8,11,14,17-eico + 0.0004 1-acylglycerol-3P-8,11-eico + 0.0004 1-acylglycerol-3P-9,12,15,18,21-tetra + 0.0004 1-acylglycerol-3P-9,12,15,18-tetraco + 0.0004 1-acylglycerol-3P-9-eicose + 0.0004 1-acylglycerol-3P-9-heptade + 0.0004 1-acylglycerol-3P-9-octade + 0.0004 1-acylglycerol-3P-9-tetrade + 0.1083 1-acylglycerol-3P-arach + 0.025 1-acylglycerol-3P-cis-vac + 0.0215 1-acylglycerol-3P-dihomo-gamma + 0.0004 1-acylglycerol-3P-docosa + 0.0004 1-acylglycerol-3P-eico + 0.0029 1-acylglycerol-3P-gamma-lin + 0.0004 1-acylglycerol-3P-heneico + 0.0004 1-acylglycerol-3P-heptade + 0.0004 1-acylglycerol-3P-hexacosa + 0.0004 1-acylglycerol-3P-hexecose + 0.0004 1-acylglycerol-3P-laur + 0.1915 1-acylglycerol-3P-lin + 0.0084 1-acylglycerol-3P-linolen + 0.0133 1-acylglycerol-3P-myrist + 0.0004 1-acylglycerol-3P-nanode + 0.1545 1-acylglycerol-3P-ol + 0.222 1-acylglycerol-3P-palm + 0.0219 1-acylglycerol-3P-palmn + 0.0004 1-acylglycerol-3P-pentade + 0.1498 1-acylglycerol-3P-stea + 0.0004 1-acylglycerol-3P-tetraco + 0.0004 1-acylglycerol-3P-trico + 0.0004 1-acylglycerol-3P-tridec  (cytosol)

29. MAR00555
   0.0001 1-acylglycerol-3P-10,13,16,19-doco + 0.0001 1-acylglycerol-3P-10,13,16-docosa + 0.0001 1-acylglycerol-3P-10-heptade + 0.0001 1-acylglycerol-3P-11,14,17-eico + 0.0001 1-acylglycerol-3P-11,14-eicosa + 0.0001 1-acylglycerol-3P-11-docose + 0.0001 1-acylglycerol-3P-11-eico + 0.0001 1-acylglycerol-3P-12,15,18,21-tetra + 0.0001 1-acylglycerol-3P-13,16,19-doco + 0.0001 1-acylglycerol-3P-13,16-docosa + 0.0001 1-acylglycerol-3P-13-docose + 0.0001 1-acylglycerol-3P-13-eicose + 0.0001 1-acylglycerol-3P-13-octade + 0.0001 1-acylglycerol-3P-15-tetra + 0.0005 1-acylglycerol-3P-4,7,10,13,16,19-doco + 0.0001 1-acylglycerol-3P-4,7,10,13,16-docosa + 0.0013 1-acylglycerol-3P-5,8,11,14,17-eico + 0.0001 1-acylglycerol-3P-5,8,11-eico + 0.0001 1-acylglycerol-3P-5-tetrade + 0.0001 1-acylglycerol-3P-6,9,12,15,18,21-tetra + 0.0001 1-acylglycerol-3P-6,9,12,15,18-tetraco + 0.0028 1-acylglycerol-3P-6,9,12,15-octa + 0.0001 1-acylglycerol-3P-6,9-octa + 0.0017 1-acylglycerol-3P-7,10,13,16,19-docosa + 0.0001 1-acylglycerol-3P-7,10,13,16-docosa + 0.0286 1-acylglycerol-3P-7-hexade + 0.0001 1-acylglycerol-3P-7-octade + 0.0001 1-acylglycerol-3P-7-tetrade + 0.0001 1-acylglycerol-3P-8,11,14,17-eico + 0.0001 1-acylglycerol-3P-8,11-eico + 0.0001 1-acylglycerol-3P-9,12,15,18,21-tetra + 0.0001 1-acylglycerol-3P-9,12,15,18-tetraco + 0.0001 1-acylglycerol-3P-9-eicose + 0.0001 1-acylglycerol-3P-9-heptade + 0.0001 1-acylglycerol-3P-9-octade + 0.0001 1-acylglycerol-3P-9-tetrade + 0.0024 1-acylglycerol-3P-arach + 0.0208 1-acylglycerol-3P-cis-vac + 0.0013 1-acylglycerol-3P-dihomo-gamma + 0.0001 1-acylglycerol-3P-docosa + 0.0001 1-acylglycerol-3P-eico + 0.0048 1-acylglycerol-3P-gamma-lin + 0.0001 1-acylglycerol-3P-heneico + 0.0001 1-acylglycerol-3P-heptade + 0.0001 1-acylglycerol-3P-hexacosa + 0.0001 1-acylglycerol-3P-hexecose + 0.0001 1-acylglycerol-3P-laur + 0.0741 1-acylglycerol-3P-lin + 0.0037 1-acylglycerol-3P-linolen + 0.0096 1-acylglycerol-3P-myrist + 0.0001 1-acylglycerol-3P-nanode + 0.122 1-acylglycerol-3P-ol + 0.64 1-acylglycerol-3P-palm + 0.0001 1-acylglycerol-3P-palmn + 0.0001 1-acylglycerol-3P-pentade + 0.082 1-acylglycerol-3P-stea + 0.0001 1-acylglycerol-3P-tetraco + 0.0001 1-acylglycerol-3P-trico + 0.0001 1-acylglycerol-3P-tridec => 1-acylglycerol-3P-LD-TG1 pool (liver tissue)  (cytosol)
   Evidence: PMID 16137923

30. MAR00556
   0.0005 1-acylglycerol-3P-10,13,16,19-doco + 0.0005 1-acylglycerol-3P-10,13,16-docosa + 0.0005 1-acylglycerol-3P-10-heptade + 0.0005 1-acylglycerol-3P-11,14,17-eico + 0.0005 1-acylglycerol-3P-11,14-eicosa + 0.0005 1-acylglycerol-3P-11-docose + 0.0005 1-acylglycerol-3P-11-eico + 0.0005 1-acylglycerol-3P-12,15,18,21-tetra + 0.0005 1-acylglycerol-3P-13,16,19-doco + 0.0005 1-acylglycerol-3P-13,16-docosa + 0.0005 1-acylglycerol-3P-13-docose + 0.0005 1-acylglycerol-3P-13-eicose + 0.0005 1-acylglycerol-3P-13-octade + 0.0005 1-acylglycerol-3P-15-tetra + 0.0252 1-acylglycerol-3P-4,7,10,13,16,19-doco + 0.0039 1-acylglycerol-3P-4,7,10,13,16-docosa + 0.0109 1-acylglycerol-3P-5,8,11,14,17-eico + 0.0005 1-acylglycerol-3P-5,8,11-eico + 0.0005 1-acylglycerol-3P-5-tetrade + 0.0005 1-acylglycerol-3P-6,9,12,15,18,21-tetra + 0.0005 1-acylglycerol-3P-6,9,12,15,18-tetraco + 0.0026 1-acylglycerol-3P-6,9,12,15-octa + 0.0005 1-acylglycerol-3P-6,9-octa + 0.0056 1-acylglycerol-3P-7,10,13,16,19-docosa + 0.0011 1-acylglycerol-3P-7,10,13,16-docosa + 0.0105 1-acylglycerol-3P-7-hexade + 0.0005 1-acylglycerol-3P-7-octade + 0.0005 1-acylglycerol-3P-7-tetrade + 0.0178 1-acylglycerol-3P-8,11,14,17-eico + 0.0005 1-acylglycerol-3P-8,11-eico + 0.0005 1-acylglycerol-3P-9,12,15,18,21-tetra + 0.0005 1-acylglycerol-3P-9,12,15,18-tetraco + 0.0005 1-acylglycerol-3P-9-eicose + 0.0005 1-acylglycerol-3P-9-heptade + 0.0005 1-acylglycerol-3P-9-octade + 0.0005 1-acylglycerol-3P-9-tetrade + 0.0709 1-acylglycerol-3P-arach + 0.0271 1-acylglycerol-3P-cis-vac + 0.0228 1-acylglycerol-3P-dihomo-gamma + 0.0005 1-acylglycerol-3P-docosa + 0.0005 1-acylglycerol-3P-eico + 0.0036 1-acylglycerol-3P-gamma-lin + 0.0005 1-acylglycerol-3P-heneico + 0.0005 1-acylglycerol-3P-heptade + 0.0005 1-acylglycerol-3P-hexacosa + 0.0005 1-acylglycerol-3P-hexecose + 0.0005 1-acylglycerol-3P-laur + 0.2479 1-acylglycerol-3P-lin + 0.0047 1-acylglycerol-3P-linolen + 0.0054 1-acylglycerol-3P-myrist + 0.0005 1-acylglycerol-3P-nanode + 0.1143 1-acylglycerol-3P-ol + 0.2781 1-acylglycerol-3P-palm + 0.0005 1-acylglycerol-3P-palmn + 0.0005 1-acylglycerol-3P-pentade + 0.1271 1-acylglycerol-3P-stea + 0.0005 1-acylglycerol-3P-tetraco + 0.0005 1-acylglycerol-3P-trico + 0.0005 1-acylglycerol-3P-tridec => 1-acylglycerol-3P-LD-PC pool (liver tissue)  (cytosol)
   Evidence: PMID 16137924

31. MAR00557
   0.0005 1-acylglycerol-3P-10,13,16,19-doco + 0.0005 1-acylglycerol-3P-10,13,16-docosa + 0.0005 1-acylglycerol-3P-10-heptade + 0.0005 1-acylglycerol-3P-11,14,17-eico + 0.0005 1-acylglycerol-3P-11,14-eicosa + 0.0005 1-acylglycerol-3P-11-docose + 0.0005 1-acylglycerol-3P-11-eico + 0.0005 1-acylglycerol-3P-12,15,18,21-tetra + 0.0005 1-acylglycerol-3P-13,16,19-doco + 0.0005 1-acylglycerol-3P-13,16-docosa + 0.0005 1-acylglycerol-3P-13-docose + 0.0005 1-acylglycerol-3P-13-eicose + 0.0005 1-acylglycerol-3P-13-octade + 0.0005 1-acylglycerol-3P-15-tetra + 0.0459 1-acylglycerol-3P-4,7,10,13,16,19-doco + 0.0052 1-acylglycerol-3P-4,7,10,13,16-docosa + 0.0221 1-acylglycerol-3P-5,8,11,14,17-eico + 0.0005 1-acylglycerol-3P-5,8,11-eico + 0.0005 1-acylglycerol-3P-5-tetrade + 0.0005 1-acylglycerol-3P-6,9,12,15,18,21-tetra + 0.0005 1-acylglycerol-3P-6,9,12,15,18-tetraco + 0.0025 1-acylglycerol-3P-6,9,12,15-octa + 0.0005 1-acylglycerol-3P-6,9-octa + 0.0067 1-acylglycerol-3P-7,10,13,16,19-docosa + 0.0007 1-acylglycerol-3P-7,10,13,16-docosa + 0.0327 1-acylglycerol-3P-7-hexade + 0.0005 1-acylglycerol-3P-7-octade + 0.0005 1-acylglycerol-3P-7-tetrade + 0.0163 1-acylglycerol-3P-8,11,14,17-eico + 0.0005 1-acylglycerol-3P-8,11-eico + 0.0005 1-acylglycerol-3P-9,12,15,18,21-tetra + 0.0005 1-acylglycerol-3P-9,12,15,18-tetraco + 0.0005 1-acylglycerol-3P-9-eicose + 0.0005 1-acylglycerol-3P-9-heptade + 0.0005 1-acylglycerol-3P-9-octade + 0.0005 1-acylglycerol-3P-9-tetrade + 0.2125 1-acylglycerol-3P-arach + 0.0285 1-acylglycerol-3P-cis-vac + 0.0411 1-acylglycerol-3P-dihomo-gamma + 0.0005 1-acylglycerol-3P-docosa + 0.0005 1-acylglycerol-3P-eico + 0.0011 1-acylglycerol-3P-gamma-lin + 0.0005 1-acylglycerol-3P-heneico + 0.0005 1-acylglycerol-3P-heptade + 0.0005 1-acylglycerol-3P-hexacosa + 0.0005 1-acylglycerol-3P-hexecose + 0.0005 1-acylglycerol-3P-laur + 0.1312 1-acylglycerol-3P-lin + 0.0166 1-acylglycerol-3P-linolen + 0.0319 1-acylglycerol-3P-myrist + 0.0005 1-acylglycerol-3P-nanode + 0.0619 1-acylglycerol-3P-ol + 0.1243 1-acylglycerol-3P-palm + 0.0005 1-acylglycerol-3P-palmn + 0.0005 1-acylglycerol-3P-pentade + 0.1983 1-acylglycerol-3P-stea + 0.0005 1-acylglycerol-3P-tetraco + 0.0005 1-acylglycerol-3P-trico + 0.0005 1-acylglycerol-3P-tridec => 1-acylglycerol-3P-LD-PE pool (liver tissue)  (cytosol)
   Evidence: PMID 16137925

Subsystem: Pool reactions